Glycine biosynthesis in Sulfurimonas crateris

Class: Amino-acid biosynthesis. Proteins placed by automatic annotation (unreviewed entries).

Sub-pathway: glycine from L-serine
Step 1 of 1: glycine hydroxymethyltransferase (EC 2.1.2.1). Genes: glyA (FCU45_05795, A0A4U2Z5V4)
  (6R)-5,10-methylene-5,6,7,8-tetrahydrofolate + glycine + H2O = (6S)-5,6,7,8-tetrahydrofolate + L-serine [RHEA:15481]
